L-lysine degradation via saccharopine pathway in Steatornis caripensis

Class: Amino-acid degradation. Proteins placed by automatic annotation (unreviewed entries).

Sub-pathway: glutaryl-CoA from L-lysine
Step 1 of 6: saccharopine dehydrogenase (NADP(+), L-lysine-forming) (EC 1.5.1.8); saccharopine dehydrogenase (NAD(+), L-glutamate-forming) (EC 1.5.1.9). Genes: Aass (STECAR_R11386, A0A7K6VVZ8)
  L-saccharopine + NADP(+) + H2O = L-lysine + 2-oxoglutarate + NADPH + H(+) [RHEA:19373]
  L-saccharopine + NAD(+) + H2O = (S)-2-amino-6-oxohexanoate + L-glutamate + NADH + H(+) [RHEA:24520]

Not placed at a step:
Other members. Genes: Dlst (STECAR_R07745, A0A7K6WLW3)
